Alanine, aspartate and glutamate metabolism - Arenibacter algicola
KEGG pathway aalg00250
Organism: Arenibacter algicola (Prokaryotes > Bacteria > Bacteroidota > Arenibacter)
Projected from a reference pathway through KEGG orthologs, so not all of it need apply to this organism.
Class: Metabolism > Amino acid metabolism

## GABA (gamma-Aminobutyrate) shunt (module M00027, partly present)
Step 1: L-Glutamate => 4-Aminobutanoate. Reaction R00261. No gene is listed for this step.
Step 2: 4-Aminobutanoate <=> Succinate semialdehyde. 4-Aminobutanoate + 2-Oxoglutarate <=> Succinate semialdehyde + L-Glutamate (R01648, EC 2.6.1.19). Catalysed by 4-aminobutyrate aminotransferase / (S)-3-amino-2-methylpropionate transaminase / 5-aminovalerate transaminase: AREALGSMS7_01160.
Step 3: Succinate semialdehyde => Succinate. Succinate semialdehyde + NAD+ + H2O <=> Succinate + NADH + H+ (R00713, EC 1.2.1.16). Catalysed by succinate-semialdehyde dehydrogenase / glutarate-semialdehyde dehydrogenase: sad (AREALGSMS7_02934). Alternatively: Succinate semialdehyde + NADP+ + H2O <=> Succinate + NADPH + H+ (R00714, EC 1.2.1.16, 1.2.1.79). Catalysed by succinate-semialdehyde dehydrogenase / glutarate-semialdehyde dehydrogenase: sad.

## Further reactions
L-Glutamate <=> Ammonia + 2-Oxoglutarate. L-Glutamate + NAD+ + H2O <=> 2-Oxoglutarate + Ammonia + NADH + H+ (R00243, EC 1.4.1.3). Catalysed by glutamate dehydrogenase (NAD(P)+): AREALGSMS7_04456.
L-Glutamate <=> Ammonia + 2-Oxoglutarate. L-Glutamate + NADP+ + H2O <=> 2-Oxoglutarate + Ammonia + NADPH + H+ (R00248, EC 1.4.1.13, 1.4.1.3, 1.4.1.4). Catalysed by glutamate dehydrogenase (NAD(P)+): AREALGSMS7_04456; glutamate dehydrogenase (NADP+): AREALGSMS7_01002; glutamate synthase (NADPH) large chain: AREALGSMS7_00466; glutamate synthase (NADPH) small chain: gltD (AREALGSMS7_00467).
L-Glutamine + 2-Oxoglutarate => L-Glutamate. 2 L-Glutamate + NADP+ <=> L-Glutamine + 2-Oxoglutarate + NADPH + H+ (R00114, EC 1.4.1.13). Catalysed by glutamate synthase (NADPH) large chain: AREALGSMS7_00466; glutamate synthase (NADPH) small chain: gltD.
L-Glutamate => L-Glutamine. ATP + L-Glutamate + Ammonia <=> ADP + Orthophosphate + L-Glutamine (R00253, EC 6.3.1.2). Catalysed by glutamine synthetase: ipuC (AREALGSMS7_02066), glnA (AREALGSMS7_04841), glnII (AREALGSMS7_04842).
L-Glutamine => Ammonia + L-Glutamate. L-Glutamine + H2O <=> L-Glutamate + Ammonia (R00256, EC 6.3.5.5). Catalysed by carbamoyl-phosphate synthase large subunit: AREALGSMS7_03222, carB (AREALGSMS7_03936); carbamoyl-phosphate synthase small subunit: carA (AREALGSMS7_00293).
L-Glutamine => Carbamoyl phosphate. 2 ATP + L-Glutamine + HCO3- + H2O <=> 2 ADP + Orthophosphate + L-Glutamate + Carbamoyl phosphate (R00575, EC 6.3.5.5). Catalysed by carbamoyl-phosphate synthase large subunit: AREALGSMS7_03222, carB; carbamoyl-phosphate synthase small subunit: carA.
2-Oxoglutaramate => 2-Oxoglutarate. 2-Oxoglutaramate + H2O <=> 2-Oxoglutarate + Ammonia (R00269, EC 3.5.1.3). Catalysed by omega-amidase: AREALGSMS7_00974.
L-Glutamine => D-Glucosamine 6-phosphate. L-Glutamine + D-Fructose 6-phosphate <=> L-Glutamate + D-Glucosamine 6-phosphate (R00768, EC 2.6.1.16). Catalysed by glutamine---fructose-6-phosphate transaminase (isomerizing): glmS (AREALGSMS7_00958).
L-Glutamine => 5-Phosphoribosylamine. 5-Phosphoribosylamine + Diphosphate + L-Glutamate <=> L-Glutamine + 5-Phospho-alpha-D-ribose 1-diphosphate + H2O (R01072, EC 2.4.2.14). Catalysed by amidophosphoribosyltransferase: purF (AREALGSMS7_01072).
(S)-1-Pyrroline-5-carboxylate <=> L-Glutamate. (S)-1-Pyrroline-5-carboxylate + NAD+ + 2 H2O <=> L-Glutamate + NADH + H+ (R00707, EC 1.2.1.88). Catalysed by 1-pyrroline-5-carboxylate dehydrogenase: rocA (AREALGSMS7_02545).
(S)-1-Pyrroline-5-carboxylate <=> L-Glutamate. (S)-1-Pyrroline-5-carboxylate + NADP+ + 2 H2O <=> L-Glutamate + NADPH + H+ (R00708, EC 1.2.1.88). Catalysed by 1-pyrroline-5-carboxylate dehydrogenase: rocA.
Pyruvate => L-Alanine. L-Alanine + NAD+ + H2O <=> Pyruvate + Ammonia + NADH + H+ (R00396, EC 1.4.1.1). Catalysed by alanine dehydrogenase: ald (AREALGSMS7_00836), ald2 (AREALGSMS7_04262).
2-Oxosuccinamate => Oxaloacetate. 2-Oxosuccinamate + H2O <=> Oxaloacetate + Ammonia (R00348, EC 3.5.1.3). Catalysed by omega-amidase: AREALGSMS7_00974.
L-Aspartate <=> Oxaloacetate. L-Aspartate + 2-Oxoglutarate <=> Oxaloacetate + L-Glutamate (R00355, EC 2.6.1.1). Catalysed by aspartate aminotransferase: AREALGSMS7_00088, AREALGSMS7_02542.
L-Aspartate => Oxaloacetate. L-Aspartate + H2O + Oxygen <=> Oxaloacetate + Ammonia + Hydrogen peroxide (R00357, EC 1.4.3.16). Catalysed by L-aspartate oxidase: nadB (AREALGSMS7_02668).
L-Asparagine => L-Aspartate. L-Asparagine + H2O <=> L-Aspartate + Ammonia (R00485, EC 3.5.1.1). Catalysed by L-asparaginase: ansA (AREALGSMS7_02212).
L-Aspartate <=> L-Asparagine. ATP + L-Aspartate + L-Glutamine + H2O <=> AMP + Diphosphate + L-Asparagine + L-Glutamate (R00578, EC 6.3.5.4). Catalysed by asparagine synthase (glutamine-hydrolysing): asnB (AREALGSMS7_02642).
L-Aspartate => N6-(1,2-Dicarboxyethyl)-AMP. GTP + IMP + L-Aspartate <=> GDP + Orthophosphate + N6-(1,2-Dicarboxyethyl)-AMP (R01135, EC 6.3.4.4). Catalysed by adenylosuccinate synthase: purA (AREALGSMS7_04857).
N6-(1,2-Dicarboxyethyl)-AMP => Fumarate. N6-(1,2-Dicarboxyethyl)-AMP <=> Fumarate + AMP (R01083, EC 4.3.2.2). Catalysed by adenylosuccinate lyase: purB (AREALGSMS7_04730).
L-Aspartate => N-Carbamoyl-L-aspartate. Carbamoyl phosphate + L-Aspartate <=> Orthophosphate + N-Carbamoyl-L-aspartate (R01397, EC 2.1.3.2). Catalysed by aspartate carbamoyltransferase catalytic subunit: pyrB (AREALGSMS7_02835).
L-Aspartate => N-(L-Arginino)succinate. ATP + L-Citrulline + L-Aspartate <=> AMP + Diphosphate + N-(L-Arginino)succinate (R01954, EC 6.3.4.5). Catalysed by argininosuccinate synthase: argG (AREALGSMS7_00809).
N-(L-Arginino)succinate => Fumarate. N-(L-Arginino)succinate <=> Fumarate + L-Arginine (R01086, EC 4.3.2.1). Catalysed by argininosuccinate lyase: argH (AREALGSMS7_00800).

## Compounds on the reference map, across all species
Ammonia; Pyruvate; L-Glutamate; 2-Oxoglutarate; Oxaloacetate; L-Alanine; Succinate; L-Aspartate; L-Glutamine; Fumarate; L-Asparagine; Citrate; Carbamoyl phosphate; Succinate semialdehyde; 4-Aminobutanoate; D-Glucosamine 6-phosphate; D-Aspartate; N-Carbamoyl-L-aspartate; 2-Oxoglutaramate; N-Acetyl-L-aspartate; 2-Oxosuccinamate; 5-Phosphoribosylamine; N-(L-Arginino)succinate; N6-(1,2-Dicarboxyethyl)-AMP; (S)-1-Pyrroline-5-carboxylate; N-Acetylaspartylglutamate; beta-Citryl-L-glutamate; N-Acetylaspartylglutamylglutamate

## Related pathways
Glycolysis / Gluconeogenesis; Citrate cycle (TCA cycle); Arginine biosynthesis; Purine metabolism; Pyrimidine metabolism; Glycine, serine and threonine metabolism; Monobactam biosynthesis; Lysine biosynthesis; Arginine and proline metabolism; Histidine metabolism; beta-Alanine metabolism; Cyanoamino acid metabolism; D-Amino acid metabolism; Glutathione metabolism; Amino sugar and nucleotide sugar metabolism; Pyruvate metabolism; Glyoxylate and dicarboxylate metabolism; Butanoate metabolism; C5-Branched dibasic acid metabolism; Nicotinate and nicotinamide metabolism; Pantothenate and CoA biosynthesis; Porphyrin metabolism; Nitrogen metabolism
